DTDP-L-rhamnose biosynthesis in Mycolicibacterium diernhoferi

Class: Carbohydrate biosynthesis. Proteins placed by automatic annotation (unreviewed entries).

Member: dTDP-4-dehydrorhamnose 3,5-epimerase (EC 5.1.3.13). Genes: rfbC (CRI78_02785, A0A1T3WQH5)
  dTDP-4-dehydro-6-deoxy-alpha-D-glucose = dTDP-4-dehydro-beta-L-rhamnose [RHEA:16969]
Other members. Genes: rfbD (CRI78_16335, A0A1Q4HAD7)
